Ethanolamine degradation in Caloramator mitchellensis

Class: Amine and polyamine degradation. Proteins placed by automatic annotation (unreviewed entries).

Member: ethanolamine ammonia-lyase (EC 4.3.1.7). Genes: eutB_2 (ABG79_01693, A0A0R3JSK5), eutB_1 (ABG79_01692, A0A0R3JSK7), eutC (ABG79_01694, A0A0R3JSQ2)
  ethanolamine = acetaldehyde + NH4(+) [RHEA:15313]
